Pathway: Steroid biosynthesis - Semicossyphus pulcher (California sheephead)
KEGG pathway spul00100
Organism: Semicossyphus pulcher (California sheephead) (Eukaryotes > Animals > Fishes > other Teleostei)
Projected from a reference pathway through KEGG orthologs, so not all of it need apply to this organism.
Class: Metabolism > Lipid metabolism

[Cholecalciferol biosynthesis (module M00103, complete in this genome)]
1. 7-Dehydrocholesterol => Vitamin D3. 7-Dehydrocholesterol + hn <=> Vitamin D3 (R03311). Non-enzymatic.
2. Vitamin D3 => Calcidiol. Calcidiol + [Oxidized NADPH---hemoprotein reductase] + H2O <=> Vitamin D3 + [Reduced NADPH---hemoprotein reductase] + Oxygen (R03611, EC 1.14.14.24). Catalysed by vitamin D 25-hydroxylase: cyp2r1 (138589254).
3. Calcidiol => Calcitriol. Calcidiol + 2 Reduced adrenal ferredoxin + 2 H+ + Oxygen <=> Calcitriol + Oxidized adrenal ferredoxin + H2O (R03610, EC 1.14.15.18). Catalysed by calcidiol 1-monooxygenase (25-hydroxyvitamin D3 1alpha-hydroxylase): cyp27b1 (138605413).

[Cholesterol biosynthesis, FPP => cholesterol (module M00101, partly present)]
1. trans,trans-Farnesyl diphosphate => Presqualene diphosphate. 2 trans,trans-Farnesyl diphosphate <=> Diphosphate + Presqualene diphosphate (R00702, EC 2.5.1.21). Catalysed by farnesyl-diphosphate farnesyltransferase: fdft1 (138583938).
2. Presqualene diphosphate => Squalene. Presqualene diphosphate + NADPH + H+ <=> Diphosphate + Squalene + NADP+ (R02872, EC 2.5.1.21). Catalysed by farnesyl-diphosphate farnesyltransferase: fdft1.
3. Squalene => (S)-2,3-Epoxysqualene. Squalene + Oxygen + [Reduced NADPH---hemoprotein reductase] <=> (S)-2,3-Epoxysqualene + [Oxidized NADPH---hemoprotein reductase] + H2O (R02874, EC 1.14.14.17). Catalysed by squalene monooxygenase: sqlea (138584544).
4. (S)-2,3-Epoxysqualene <=> Lanosterol (R03199, EC 5.4.99.7). Catalysed by lanosterol synthase: lss (138592416).
5. Lanosterol => 4,4-Dimethyl-5alpha-cholesta-8,14,24-trien-3beta-ol. Lanosterol + 3 [Reduced NADPH---hemoprotein reductase] + 3 Oxygen <=> 4,4-Dimethyl-5alpha-cholesta-8,14,24-trien-3beta-ol + Formate + 3 [Oxidized NADPH---hemoprotein reductase] + 4 H2O (R05640, EC 1.14.14.154). Catalysed by sterol 14alpha-demethylase: cyp51a1 (138608504).
6. 4,4-Dimethyl-5alpha-cholesta-8,14,24-trien-3beta-ol => 14-Demethyllanosterol. 14-Demethyllanosterol + NADP+ <=> 4,4-Dimethyl-5alpha-cholesta-8,14,24-trien-3beta-ol + NADPH + H+ (R05639, EC 1.3.1.70). Catalysed by Delta14-sterol reductase: tm7sf2 (138603660); Delta14-sterol reductase (lamin-B receptor): lbr (138583387).
7. 14-Demethyllanosterol => 4alpha-Methylzymosterol-4-carboxylate. 14-Demethyllanosterol + 6 Ferrocytochrome b5 + 3 Oxygen + 6 H+ <=> 4alpha-Methylzymosterol-4-carboxylate + 6 Ferricytochrome b5 + 4 H2O (R07509, EC 1.14.18.9). Catalysed by methylsterol monooxygenase: msmo1 (138594989).
8. 4alpha-Methylzymosterol-4-carboxylate => 3-Keto-4-methylzymosterol. 4alpha-Methylzymosterol-4-carboxylate + NADP+ <=> 3-Keto-4-methylzymosterol + NADPH + H+ + CO2 (R07494, EC 1.1.1.170). Catalysed by sterol-4alpha-carboxylate 3-dehydrogenase (decarboxylating): nsdhl (138598635).
9. 3-Keto-4-methylzymosterol => 4alpha-Methylzymosterol. 3-Keto-4-methylzymosterol + NADPH + H+ <=> 4alpha-Methylzymosterol + NADP+ (R07495, EC 1.1.1.270). Catalysed by 17beta-estradiol 17-dehydrogenase / 3beta-hydroxysteroid 3-dehydrogenase: hsd17b7 (138607616), 138611095.
10. 4alpha-Methylzymosterol => 4alpha-Carboxy-5alpha-cholesta-8,24-dien-3beta-ol. 4alpha-Methylzymosterol + 6 Ferrocytochrome b5 + 3 Oxygen + 6 H+ <=> 4alpha-Carboxy-5alpha-cholesta-8,24-dien-3beta-ol + 6 Ferricytochrome b5 + 4 H2O (R12403, EC 1.14.18.9). Catalysed by methylsterol monooxygenase: msmo1.
11. 4alpha-Carboxy-5alpha-cholesta-8,24-dien-3beta-ol => Zymosterone. 4alpha-Carboxy-5alpha-cholesta-8,24-dien-3beta-ol + NADP+ <=> Zymosterone + NADPH + H+ + CO2 (R12404, EC 1.1.1.170). Catalysed by sterol-4alpha-carboxylate 3-dehydrogenase (decarboxylating): nsdhl.
12. Zymosterone => Zymosterol. Zymosterone + NADPH + H+ <=> Zymosterol + NADP+ (R12405, EC 1.1.1.270). Catalysed by 17beta-estradiol 17-dehydrogenase / 3beta-hydroxysteroid 3-dehydrogenase: hsd17b7, 138611095.
13. Zymosterol <=> 5alpha-Cholest-8-en-3beta-ol. Zymosterol + NADPH + H+ <=> 5alpha-Cholest-8-en-3beta-ol + NADP+ (R07498, EC 1.3.1.72). Catalysed by Delta24-sterol reductase: dhcr24 (138607630).
14. 5alpha-Cholest-8-en-3beta-ol => Lathosterol. Lathosterol <=> 5alpha-Cholest-8-en-3beta-ol (R03353, EC 5.3.3.5). Catalysed by cholestenol Delta-isomerase: ebp (138590189).
15. Lathosterol => 7-Dehydrocholesterol. Reaction R07215. No gene is listed for this step.
16. 7-Dehydrocholesterol => Cholesterol. Cholesterol + NAD+ <=> 7-Dehydrocholesterol + NADH + H+ (R01451, EC 1.3.1.21). Catalysed by 7-dehydrocholesterol reductase: dhcr7 (138585999). Alternatively: Cholesterol + NADP+ <=> 7-Dehydrocholesterol + NADPH + H+ (R01456, EC 1.3.1.21). Catalysed by 7-dehydrocholesterol reductase: dhcr7.

[Further reactions]
* Obtusifoliol => 4alpha-Methyl-5alpha-ergosta-8,14,24(28)-trien-3beta-ol. Obtusifoliol + 3 [Reduced NADPH---hemoprotein reductase] + 3 Oxygen <=> 4alpha-Methyl-5alpha-ergosta-8,14,24(28)-trien-3beta-ol + Formate + 3 [Oxidized NADPH---hemoprotein reductase] + 4 H2O (R05731, EC 1.14.14.154). Catalysed by sterol 14alpha-demethylase: cyp51a1.
* 4alpha-Methyl-5alpha-ergosta-8,14,24(28)-trien-3beta-ol => 4alpha-Methylfecosterol. 4alpha-Methyl-5alpha-ergosta-8,14,24(28)-trien-3beta-ol + NADPH + H+ <=> 4alpha-Methylfecosterol + NADP+ (R07483, EC 1.3.1.70). Catalysed by Delta14-sterol reductase: tm7sf2.
* 4alpha-Methylfecosterol <=> 24-Methylenelophenol (R07484, EC 5.3.3.5). Catalysed by cholestenol Delta-isomerase: ebp.
* 5-Dehydroavenasterol <=> Isofucosterol (R07487, EC 1.3.1.21). Catalysed by 7-dehydrocholesterol reductase: dhcr7.
* Isofucosterol => beta-Sitosterol. Isofucosterol + NADPH + H+ <=> beta-Sitosterol + NADP+ (R07488, EC 1.3.1.-). Catalysed by Delta24-sterol reductase: dhcr24.
* 5-Dehydroepisterol <=> 24-Methylenecholesterol (R07492, EC 1.3.1.21). Catalysed by 7-dehydrocholesterol reductase: dhcr7.
* 24-Methylenecholesterol => Campesterol. 24-Methylenecholesterol + NADPH + H+ <=> Campesterol + NADP+ (R07493, EC 1.3.1.-). Catalysed by Delta24-sterol reductase: dhcr24.
* 24-Methylenecholesterol => 24-epi-Campesterol. 24-Methylenecholesterol + NADPH + H+ <=> 24-epi-Campesterol + NADP+ (R11096, EC 1.3.1.-). Catalysed by Delta24-sterol reductase: dhcr24.
* Lanosterol <=> 24,25-Dihydrolanosterol. Lanosterol + NADPH + H+ <=> 24,25-Dihydrolanosterol + NADP+ (R03689, EC 1.3.1.72). Catalysed by Delta24-sterol reductase: dhcr24.
* Lanosterol => 4,4-Dimethyl-5alpha-cholesta-8,14,24-trien-3beta-ol. Lanosterol + 6 Reduced ferredoxin + 6 H+ + 3 Oxygen <=> 4,4-Dimethyl-5alpha-cholesta-8,14,24-trien-3beta-ol + Formate + 6 Oxidized ferredoxin + 4 H2O (R12323, EC 1.14.15.36). Catalysed by sterol 14alpha-demethylase: cyp51a1.
* 14-Demethyllanosterol <=> 4,4-Dimethyl-5alpha-cholesta-8-en-3beta-ol. 14-Demethyllanosterol + NADPH + H+ <=> 4,4-Dimethyl-5alpha-cholesta-8-en-3beta-ol + NADP+ (R07499, EC 1.3.1.72). Catalysed by Delta24-sterol reductase: dhcr24.
* Zymosterol <=> 5alpha-Cholesta-7,24-dien-3beta-ol (R04804, EC 5.3.3.5). Catalysed by cholestenol Delta-isomerase: ebp.
* 7-Dehydrodesmosterol <=> 7-Dehydrocholesterol. 7-Dehydrodesmosterol + NADPH + H+ <=> 7-Dehydrocholesterol + NADP+ (R07507, EC 1.3.1.72). Catalysed by Delta24-sterol reductase: dhcr24.
* Lathosterol <=> 5alpha-Cholesta-7,24-dien-3beta-ol. Lathosterol + NADP+ <=> 5alpha-Cholesta-7,24-dien-3beta-ol + NADPH + H+ (R05703, EC 1.3.1.72). Catalysed by Delta24-sterol reductase: dhcr24.
* Cholesterol <=> Desmosterol. Cholesterol + NADP+ <=> Desmosterol + H+ + NADPH (R01457, EC 1.3.1.72). Catalysed by Delta24-sterol reductase: dhcr24.
* Cholesterol <=> Cholesterol ester. Acyl-CoA + Cholesterol <=> CoA + Cholesterol ester (R01461, EC 2.3.1.26). Catalysed by sterol O-acyltransferase: soat2 (138606279), soat1 (138607327).
* Cholesterol ester => Cholesterol. Cholesterol ester + H2O <=> Cholesterol + Fatty acid (R01462, EC 3.1.1.13). Catalysed by lysosomal acid lipase/cholesteryl ester hydrolase: lipf (138593571); bile salt-stimulated lipase: 138605047, 138605048, 138605096, 138610047.
* Calcidiol => Secalciferol. Calcidiol + 2 Reduced adrenal ferredoxin + 2 H+ + Oxygen <=> Secalciferol + 2 Oxidized adrenal ferredoxin + H2O (R09516, EC 1.14.15.16). Catalysed by vitamin D3 24-hydroxylase: cyp24a1 (138606277).
* Calcitriol => Calcitetrol. Calcitriol + 2 Reduced adrenal ferredoxin + 2 H+ + Oxygen <=> Calcitetrol + 2 Oxidized adrenal ferredoxin + H2O (R09515, EC 1.14.15.16). Catalysed by vitamin D3 24-hydroxylase: cyp24a1.

[Modules complete in this genome]
* Cholecalciferol biosynthesis (M00103)
